# Protein homeostasis > proteolysis > serine-type peptidase activities > S16-class protease (LON)

Organism: Magnolia biondii
Source: MapMan bin assignment (PLAZA 5.0)

Genes assigned to this bin (10):
MBI01_g12679_MAGBIO MBI03_g45112_MAGBIO MBI03_g46804_MAGBIO MBI03_g48045_MAGBIO MBI04_g03355_MAGBIO MBI04_g03359_MAGBIO MBI04_g20300_MAGBIO MBI04_g32315_MAGBIO MBI04_g42480_MAGBIO MBI16_g06793_MAGBIO

Identifier: 19.4.2.4
Parent bin: Protein homeostasis > proteolysis > serine-type peptidase activities
